L-phenylalanine degradation in Delphinapterus leucas

Class: Amino-acid degradation. Proteins placed by automatic annotation (unreviewed entries).

Sub-pathway: acetoacetate and fumarate from L-phenylalanine
Step 1 of 6: phenylalanine 4-monooxygenase (EC 1.14.16.1). Genes: PAH (A0A2Y9QD75)
  (6R)-L-erythro-5,6,7,8-tetrahydrobiopterin + L-phenylalanine + O2 = (4aS,6R)-4a-hydroxy-L-erythro-5,6,7,8-tetrahydrobiopterin + L-tyrosine [RHEA:20273]
Step 2 of 6: tyrosine transaminase (EC 2.6.1.5); aromatic-amino-acid transaminase (EC 2.6.1.57). Genes: TAT (A0A2Y9P9D6)
  L-tyrosine + 2-oxoglutarate = 3-(4-hydroxyphenyl)pyruvate + L-glutamate [RHEA:15093]
Step 4 of 6: homogentisate 1,2-dioxygenase (EC 1.13.11.5). Genes: HGD (A0A2Y9M8A8)
  homogentisate + O2 = 4-maleylacetoacetate + H(+) [RHEA:15449]
Step 5 of 6: maleylacetoacetate isomerase (EC 5.2.1.2). Genes: GSTZ1 (A0A2Y9NBD4)
  4-maleylacetoacetate = 4-fumarylacetoacetate [RHEA:14817]
Step 5 of 6: maleylacetoacetate isomerase (EC 5.2.1.2); glutathione transferase (EC 2.5.1.18). Genes: GSTZ1 (A0A2Y9NBC9)
  4-maleylacetoacetate = 4-fumarylacetoacetate [RHEA:14817]
  RX + glutathione = an S-substituted glutathione + a halide anion + H(+) [RHEA:16437]
Step 6 of 6: fumarylacetoacetase (EC 3.7.1.2). Genes: FAH (A0A2Y9LKU6)
  4-fumarylacetoacetate + H2O = acetoacetate + fumarate + H(+) [RHEA:10244]
